Pathway: Glycolysis / Gluconeogenesis - Lentilactobacillus laojiaonis
KEGG pathway llao00010
Organism: Lentilactobacillus laojiaonis (Prokaryotes > Bacteria > Bacilli > Lentilactobacillus)
Genes are placed on KEGG's reference pathway by orthology. The organism may not use every step.
Only part of this genome's gene assignments is listed here.
Class: Metabolism > Carbohydrate metabolism

Glycolysis, core module involving three-carbon compounds (module M00002, complete in this genome):
(1) Glycerone phosphate <=> D-Glyceraldehyde 3-phosphate. D-Glyceraldehyde 3-phosphate <=> Glycerone phosphate (R01015, EC 5.3.1.1). Catalysed by triosephosphate isomerase (TIM): tpiA (LHL71_04510).
(2) D-Glyceraldehyde 3-phosphate <=> 3-Phospho-D-glyceroyl phosphate. D-Glyceraldehyde 3-phosphate + Orthophosphate + NAD+ <=> 3-Phospho-D-glyceroyl phosphate + NADH + H+ (R01061, EC 1.2.1.12). Catalysed by glyceraldehyde 3-phosphate dehydrogenase (phosphorylating): gap (LHL71_04520).
(3) 3-Phospho-D-glyceroyl phosphate <=> 3-Phospho-D-glycerate. ATP + 3-Phospho-D-glycerate <=> ADP + 3-Phospho-D-glyceroyl phosphate (R01512, EC 2.7.2.3). Catalysed by phosphoglycerate kinase: LHL71_04515.
(4) 3-Phospho-D-glycerate <=> 2-Phospho-D-glycerate. 2-Phospho-D-glycerate <=> 3-Phospho-D-glycerate (R01518, EC 5.4.2.11). Catalysed by 2,3-bisphosphoglycerate-dependent phosphoglycerate mutase: LHL71_04865, LHL71_05705.
(5) 2-Phospho-D-glycerate <=> Phosphoenolpyruvate. 2-Phospho-D-glycerate <=> Phosphoenolpyruvate + H2O (R00658, EC 4.2.1.11). Catalysed by enolase 1/2/3: eno (LHL71_04505).
(6) Phosphoenolpyruvate => Pyruvate. ATP + Pyruvate <=> ADP + Phosphoenolpyruvate (R00200, EC 2.7.1.40). Catalysed by pyruvate kinase: pyk (LHL71_03440).

Glycolysis (Embden-Meyerhof pathway), glucose => pyruvate (module M00001, partly present):
(1) alpha-D-Glucose => alpha-D-Glucose 6-phosphate. ATP + alpha-D-Glucose <=> ADP + alpha-D-Glucose 6-phosphate (R01786, EC 2.7.1.2). Catalysed by glucokinase: LHL71_02635.
(2) alpha-D-Glucose 6-phosphate <=> D-Fructose 6-phosphate (R13199, EC 5.3.1.9). Catalysed by glucose-6-phosphate isomerase: LHL71_04310.
(3) D-Fructose 6-phosphate => D-Fructose 1,6-bisphosphate. Reaction R00756 or R05805.
(4) D-Fructose 1,6-bisphosphate <=> Glycerone phosphate + D-Glyceraldehyde 3-phosphate. Reaction R01068.
(5) Glycerone phosphate <=> D-Glyceraldehyde 3-phosphate. Reaction R01015 (tpiA), as in step 1 of module M00002.
(6) D-Glyceraldehyde 3-phosphate <=> 3-Phospho-D-glyceroyl phosphate. Reaction R01061 (gap), as in step 2 of module M00002.
(7) 3-Phospho-D-glyceroyl phosphate <=> 3-Phospho-D-glycerate. Reaction R01512 (LHL71_04515), as in step 3 of module M00002.
(8) 3-Phospho-D-glycerate <=> 2-Phospho-D-glycerate. Reaction R01518 (LHL71_04865, LHL71_05705), as in step 4 of module M00002.
(9) 2-Phospho-D-glycerate <=> Phosphoenolpyruvate. Reaction R00658 (eno), as in step 5 of module M00002.
(10) Phosphoenolpyruvate => Pyruvate. Reaction R00200 (pyk), as in step 6 of module M00002.

Further reactions:
alpha-D-Glucose <=> beta-D-Glucose (R01602, EC 5.1.3.3). Catalysed by aldose 1-epimerase: LHL71_05635.
beta-D-Glucose => beta-D-Glucose 6-phosphate. ATP + beta-D-Glucose <=> ADP + beta-D-Glucose 6-phosphate (R01600, EC 2.7.1.2). Catalysed by glucokinase: LHL71_02635.
alpha-D-Glucose 6-phosphate <=> beta-D-Glucose 6-phosphate (R02739, EC 5.3.1.9). Catalysed by glucose-6-phosphate isomerase: LHL71_04310.
alpha-D-Glucose 6-phosphate <=> beta-D-Fructose 6-phosphate (R02740, EC 5.3.1.9). Catalysed by glucose-6-phosphate isomerase: LHL71_04310.
(S)-Lactate <=> Pyruvate. (S)-Lactate + NAD+ <=> Pyruvate + NADH + H+ (R00703, EC 1.1.1.27). Catalysed by L-lactate dehydrogenase: LHL71_05135, LHL71_06005.
Ethanol <=> Acetaldehyde. Ethanol + NAD+ <=> Acetaldehyde + NADH + H+ (R00754, EC 1.1.1.1). Catalysed by acetaldehyde dehydrogenase / alcohol dehydrogenase: adhE (LHL71_00310); alcohol dehydrogenase, propanol-preferring: adhP (LHL71_02540).
D-Glucose 1-phosphate <=> alpha-D-Glucose 6-phosphate (R00959, EC 5.4.2.2). Catalysed by phosphoglucomutase: LHL71_00420.

Modules complete in this genome:
Glycolysis, core module involving three-carbon compounds (M00002)
